Organism: Oryza brachyantha

Inferred computationally, by protein orthology, from the curated rice pathway; names of forms and residue numbers follow that pathway's proteins.

Steps, following the curated links (steps without a link are placed after those that make their inputs):

Step 1: 4,4-dimethyl-5alpha-cholesta-8-en-3-beta-ol+O2+NAD(P)H->4alpha-hydroxymethyl-4beta-methyl-5alpha-cholesta-8-en-3beta-ol+H2O+NAD(P)+
Inputs: 4,4-dimethyl-5alpha-cholesta-8-en-3-beta-ol + O2 + NAD(P)H
Outputs: 4alpha-hydroxymethyl-4beta-methyl-5alpha-cholesta-8-en-3beta-ol + H2O + NAD(P)+
Compartment: cytosol
Catalysed by: Methylsterol monooxygenase, C-4 methylsterol oxidase activity (EC 1.14.18.9)
Where:
  NAD(P)H = any of NADH, NADPH
  NAD(P)+ = any of NAD+, NADP+
  Methylsterol monooxygenase = any of LOC102708758, LOC102706395
Followed by: step 2

Step 2: 4alpha-hydroxymethyl-4beta-methyl-5alpha-cholesta-8-en-3beta-ol+O2+NAD(P)H->4alpha-formyl-4beta-methyl-5alpha-cholesta-8-en-3beta-ol+H2O+NAD(P)+
Inputs: 4alpha-hydroxymethyl-4beta-methyl-5alpha-cholesta-8-en-3beta-ol + O2 + NAD(P)H
Outputs: 4alpha-formyl-4beta-methyl-5alpha-cholesta-8-en-3beta-ol + H2O + NAD(P)+
Compartment: cytosol
Catalysed by: Methylsterol monooxygenase, C-4 methylsterol oxidase activity (EC 1.14.18.9)
Followed by: step 3

Step 3: 4alpha-formyl-4beta-methyl-5alpha-cholesta-8-en-3beta-ol+O2+NAD(P)H->4alpha-carboxy-4beta-methyl-5alpha-cholesta-8-en-3beta-ol+H2O+NAD(P)+
Inputs: 4alpha-formyl-4beta-methyl-5alpha-cholesta-8-en-3beta-ol + O2 + NAD(P)H
Outputs: 4alpha-carboxy-4beta-methyl-5alpha-cholesta-8-en-3beta-ol + H2O + NAD(P)+
Compartment: cytosol
Catalysed by: Methylsterol monooxygenase, C-4 methylsterol oxidase activity (EC 1.14.18.9)

Step 4: 4alpha-methyl-cholesta-8-enol+O2+NAD(P)H->4alpha-hydroxymethyl-5alpha-cholesta-8-en-3beta-ol+H2O+NAD(P)+
Inputs: 4alpha-methyl-cholesta-8-enol + O2 + NAD(P)H
Outputs: 4alpha-hydroxymethyl-5alpha-cholesta-8-en-3beta-ol + H2O + NAD(P)+
Compartment: cytosol
Catalysed by: Methylsterol monooxygenase, C-4 methylsterol oxidase activity (EC 1.14.18.9)
Followed by: step 5

Step 5: 4alpha-hydroxymethyl-5alpha-cholesta-8-en-3beta-ol+O2+NAD(P)H->4alpha-formyl-5alpha-cholesta-8-en-3beta-ol+H2O+NAD(P)+
Inputs: 4alpha-hydroxymethyl-5alpha-cholesta-8-en-3beta-ol + O2 + NAD(P)H
Outputs: 4alpha-formyl-5alpha-cholesta-8-en-3beta-ol + H2O + NAD(P)+
Compartment: cytosol
Catalysed by: Methylsterol monooxygenase, C-4 methylsterol oxidase activity (EC 1.14.18.9)
Followed by: step 6

Step 6: 4alpha-formyl-5alpha-cholesta-8-en-3beta-ol+O2+NAD(P)H->4alpha-carboxy-5alpha-cholesta-8-en-3beta-ol+H2O+NAD(P)+
Inputs: 4alpha-formyl-5alpha-cholesta-8-en-3beta-ol + O2 + NAD(P)H
Outputs: 4alpha-carboxy-5alpha-cholesta-8-en-3beta-ol + H2O + NAD(P)+
Compartment: cytosol
Catalysed by: Methylsterol monooxygenase, C-4 methylsterol oxidase activity (EC 1.14.18.9)

Step 7: Farnesyl-diphosphate farnesyltransferase
Inputs: FAPP
Outputs: PPi + PSQPP
Compartment: cytosol
Catalysed by: Squalene synthase, obsolete farnesyl-diphosphate farnesyltransferase activity (EC 2.5.1.21)
Where:
  FAPP = 2-trans,6-trans-farnesyl diphosphate(3-)
  PSQPP = presqualene diphosphate
  Squalene synthase = any of OB07G14840, LOC102703113
Followed by: step 8

Step 8: presqualene diphosphate+NAD(P)H->squalene+NAD(P)++diphosphate
Inputs: PSQPP + NAD(P)H
Outputs: SQNE + NAD(P)+ + PPi
Compartment: cytosol
Catalysed by: Squalene synthase, obsolete farnesyl-diphosphate farnesyltransferase activity (EC 2.5.1.21)
Where:
  SQNE = squalene

Step 9: zymostenol->lathosterol
Inputs: ZSOL
Outputs: lathosterol
Compartment: cytosol
Catalysed by: Homologues of 3-beta-hydroxysteroid-Delta-isomerase (LOC_OS01G01369.1), cholestenol delta-isomerase activity (EC 5.3.3.5)
Where:
  ZSOL = zymosterol
  lathosterol = 5alpha-cholest-7-en-3beta-ol
  Homologues of 3-beta-hydroxysteroid-Delta-isomerase (LOC_OS01G01369.1) = any of OB11G21170, LOC102721565

Members (6): LOC102703113, LOC102706395, LOC102708758, LOC102721565, OB07G14840, OB11G21170

Name of the pathway: Cholesterol biosynthesis II (via 24,25-dihydrolanosterol)
Plant Reactome R-OBR-1119286; GO: obsolete cholesterol biosynthetic process via 24,25-dihydrolanosterol (GO:0033488)

Part of: Fatty acid and lipid metabolism